# Protein biosynthesis > ribosome biogenesis > small ribosomal subunit (SSU) > SSU processome

Organism: Cardamine hirsuta
Source: MapMan bin assignment (PLAZA 5.0)

Protein biosynthesis > ribosome biogenesis > small ribosomal subunit (SSU) > SSU processome > pre-40S ribosomal subunit nuclear assembly (27):
CARHR016000, CARHR016750, CARHR027080, CARHR047390, CARHR047410, CARHR061950, CARHR081080, CARHR085050, CARHR086520, CARHR097490, CARHR143370, CARHR170680, CARHR196430, CARHR197580, CARHR199310, CARHR228840, CARHR235910, CARHR236220, CARHR250590, CARHR252170, CARHR252600, CARHR274010, CARHR281210, CARHR286950, CARHR287080,
CARHR291790, CARHR293590

Protein biosynthesis > ribosome biogenesis > small ribosomal subunit (SSU) > SSU processome > pre-40S ribosomal subunit nuclear export (3):
CARHR160850, CARHR159060, CARHR087880

Identifier: 17.1.3.2
Parent bin: Protein biosynthesis > ribosome biogenesis > small ribosomal subunit (SSU)
Child terms with annotated genes: Protein biosynthesis > ribosome biogenesis > small ribosomal subunit (SSU) > SSU processome > pre-40S ribosomal subunit nuclear assembly (27); Protein biosynthesis > ribosome biogenesis > small ribosomal subunit (SSU) > SSU processome > pre-40S ribosomal subunit nuclear export (3)
